Pathway: Cyanoamino acid metabolism - Novosphingobium humi
KEGG pathway nhum00460
Organism: Novosphingobium humi (Prokaryotes > Bacteria > Alphaproteobacteria > Novosphingobium)
Projected from a reference pathway through KEGG orthologs, so not all of it need apply to this organism.
Only part of this genome's gene assignments is listed here.
Class: Metabolism > Metabolism of other amino acids

## Reactions
alpha-Aminopropiononitrile => Alanine. alpha-Aminopropiononitrile + 2 H2O <=> Alanine + Ammonia (R03542, EC 3.5.5.1). Catalysed by nitrilase: PQ457_19775, PQ457_20940, PQ457_21950.
gamma-Amino-gamma-cyanobutanoate => Glutamate. gamma-Amino-gamma-cyanobutanoate + 2 H2O <=> Glutamate + Ammonia (R01887, EC 3.5.5.1). Catalysed by nitrilase: PQ457_19775, PQ457_20940, PQ457_21950.
L-Asparagine => L-Aspartate. L-Asparagine + H2O <=> L-Aspartate + Ammonia (R00485, EC 3.5.1.1). Catalysed by L-asparaginase: PQ457_06105.
3-Cyano-L-alanine => gamma-Glutamyl-beta-cyanoalanine. 3-Cyano-L-alanine + L-Glutamate <=> gamma-Glutamyl-beta-cyanoalanine + H2O (R03970, EC 2.3.2.2). Catalysed by gamma-glutamyltranspeptidase / glutathione hydrolase: PQ457_09125, PQ457_14085.
3-Aminopropiononitrile => gamma-Glutamyl-beta-aminopropiononitrile. 3-Aminopropiononitrile + L-Glutamate <=> gamma-Glutamyl-beta-aminopropiononitrile + H2O (R03971, EC 2.3.2.2). Catalysed by gamma-glutamyltranspeptidase / glutathione hydrolase: PQ457_09125, PQ457_14085.
Dhurrin => (S)-4-Hydroxymandelonitrile. Dhurrin + H2O <=> (S)-4-Hydroxymandelonitrile + beta-D-Glucose (R10035, EC 3.2.1.21). Catalysed by beta-glucosidase: PQ457_01995, PQ457_15025, PQ457_16905, PQ457_17405, PQ457_21575; beta-glucosidase: PQ457_12760, PQ457_12905.
Glycine <=> L-Serine. 5,10-Methylenetetrahydrofolate + Glycine + H2O <=> Tetrahydrofolate + L-Serine (R00945, EC 2.1.2.1). Catalysed by glycine hydroxymethyltransferase: PQ457_05380.
Prunasin => Mandelonitrile. Prunasin + H2O <=> Mandelonitrile + D-Glucose (R02558, EC 3.2.1.21). Catalysed by beta-glucosidase: PQ457_01995, PQ457_15025, PQ457_16905, PQ457_17405, PQ457_21575; beta-glucosidase: PQ457_12760, PQ457_12905.
Amygdalin => Prunasin. Prunasin + D-Glucose <=> Amygdalin + H2O (R02985, EC 3.2.1.21). Catalysed by beta-glucosidase: PQ457_01995, PQ457_15025, PQ457_16905, PQ457_17405, PQ457_21575; beta-glucosidase: PQ457_12760, PQ457_12905.
Lotaustralin => (2R)-2-Hydroxy-2-methylbutanenitrile. Lotaustralin + H2O <=> (2R)-2-Hydroxy-2-methylbutanenitrile + beta-D-Glucose (R10039, EC 3.2.1.21). Catalysed by beta-glucosidase: PQ457_01995, PQ457_15025, PQ457_16905, PQ457_17405, PQ457_21575; beta-glucosidase: PQ457_12760, PQ457_12905.
Linamarin => Acetone cyanohydrin. Linamarin + H2O <=> Acetone cyanohydrin + beta-D-Glucose (R10040, EC 3.2.1.21). Catalysed by beta-glucosidase: PQ457_01995, PQ457_15025, PQ457_16905, PQ457_17405, PQ457_21575; beta-glucosidase: PQ457_12760, PQ457_12905.
